One subsystem of Path2Models BMID000000142843, a genome-scale metabolic model of Burkholderia multivorans (strain ATCC 17616 / 249): 10 reactions and 21 genes.
The model assigns no subsystems; reactions are grouped by the KEGG pathway of their KEGG reaction, so a group may be only a fragment of its pathway. Arrows are two-way because the pipeline did not curate directions.

1. R07765, EC 1.3.1.93
   H(+) + NADH(2-) + (2E)-Octadecenoyl-[acp] <-> Octadecanoyl-[acyl-carrier protein] + NAD(+)  (intracellular)
   Genes: BMULJ_05779

2. Acyl-[acyl-carrier-protein],hydrogen-donor:oxygen oxidoreductase, EC 1.14.19.2
   Oleoyl-[acyl-carrier protein] + 2 H2O + an oxidized electron acceptor <-> Octadecanoyl-[acyl-carrier protein] + AH2 + dioxygen  (intracellular)
   Genes: BMULJ_02472

3. steroyl-CoA,hydrogen-donor:oxygen oxidoreductase, EC 1.14.19.1
   2 H(+) + 2 ferrocytochrome b5 + stearoyl-CoA(4-) + dioxygen <-> 2 ferricytochrome b5 + 2 H2O + oleoyl-CoA(4-)  (intracellular)
   Genes: BMULJ_02472 or MetaCyc_GIYO_5272_MONOMER or MetaCyc_GIYO_2643_MONOMER or MetaCyc_GIYO_2470_MONOMER

4. Oleoyl-CoA hydrolase, EC 3.1.2.-, 3.1.2.2, 3.1.2.20
   H2O + oleoyl-CoA(4-) <-> H(+) + CoA + oleate  (intracellular)
   Genes: BMULJ_01888

5. R07764, EC 4.2.1.134
   H2O + (2E)-Octadecenoyl-[acp] <-> 3-Hydroxyoctadecanoyl-[acp]  (intracellular)
   Genes: BMULJ_01979

6. R07763, EC 1.1.1.100
   H(+) + 3-Oxostearoyl-[acp] + NADPH <-> 3-Hydroxyoctadecanoyl-[acp] + NADP(+)  (intracellular)
   Genes: BMULJ_01060 or BMULJ_01344 or BMULJ_02278 or BMULJ_02385 or BMULJ_02445 or BMULJ_03429 or BMULJ_04573 or BMULJ_04714 or BMULJ_04919

7. R07759, EC 1.1.1.-, 1.1.1.211, 1.1.1.330
   H(+) + 3-oxooctadecanoyl-CoA(4-) + NADPH <-> 3-hydroxyoctadecanoyl-CoA(4-) + NADP(+)  (intracellular)
   Genes: BMULJ_01060 or BMULJ_01344 or BMULJ_02278 or BMULJ_02385 or BMULJ_02445 or BMULJ_03429 or BMULJ_04573 or BMULJ_04714 or BMULJ_04919

8. R07762, EC 2.3.1.179, 2.3.1.199, 2.3.1.41
   CO(2) + 3-Oxostearoyl-[acp] + holo-[acyl-carrier protein] <-> carboxyacetyl-[acyl-carrier protein] + palmitoyl-[acyl-carrier protein]  (intracellular)
   Genes: BMULJ_01062

9. Palmitoyl-CoA hydrolase, EC 3.1.2.2, 3.1.2.22
   H2O + palmitoyl-CoA <-> H(+) + palmitate + CoA  (intracellular)
   Genes: BMULJ_02677 or BMULJ_01888 or BMULJ_00390 or BMULJ_01520 or BMULJ_06137

10. Stearoyl-CoA hydrolase, EC 3.1.2.2, 3.1.2.20
   H2O + stearoyl-CoA(4-) <-> H(+) + CoA + stearate  (intracellular)
   Genes: BMULJ_01888

Subsystem: Biosynthesis of unsaturated fatty acids